Organism: Heliocybe sulcata. Proteins placed by automatic annotation (unreviewed entries).

Sub-pathway: L-threonine from L-aspartate
Step 2 of 5: aspartate-semialdehyde dehydrogenase (EC 1.2.1.11). Genes: OE88DRAFT_1738999 (A0A5C3MRE6)
  L-aspartate 4-semialdehyde + phosphate + NADP(+) = 4-phospho-L-aspartate + NADPH + H(+) [RHEA:24284]
Step 3 of 5: homoserine dehydrogenase (EC 1.1.1.3). Genes: OE88DRAFT_1719885 (A0A5C3MYX4)
  L-homoserine + NADP(+) = L-aspartate 4-semialdehyde + NADPH + H(+) [RHEA:15761]
Step 4 of 5: homoserine kinase (EC 2.7.1.39). Genes: OE88DRAFT_1651375 (A0A5C3NIM5)
  L-homoserine + ATP = O-phospho-L-homoserine + ADP + H(+) [RHEA:13985]

Not placed at a step:
Other members. Genes: OE88DRAFT_1656925 (A0A5C3N9H1)

Pathway: L-threonine biosynthesis (amino-acid biosynthesis) in Heliocybe sulcata.
